Pathway: Autophagy - animal - Pocillopora damicornis (lace coral)
KEGG pathway pdam04140
Organism: Pocillopora damicornis (lace coral) (Eukaryotes > Animals > other Eumetazoa > Cnidarians)
The steps and any description are KEGG's general ones. This genome's genes are matched to them by orthology.
Class: Cellular Processes > Transport and catabolism

[Interactions and regulation (reference wiring, genes placed by orthology)]
* 113668148 [INS]/113676436 [INS] indirectly activates 113672068 [KRAS]/113665105 [KRAS]/113676387 [RRAS2].
* 113672068 [KRAS]/113665105 [KRAS]/113676387 [RRAS2] indirectly activates 113667682 [PDPK1].
* 113667682 [PDPK1] activates 113681836 [AKT] by phosphorylation.
* 113681836 [AKT] inhibits the complex of 113672485 [TSC2] + 113686705 [TSC1] by phosphorylation.
* The complex of 113672485 [TSC2] + 113686705 [TSC1] inhibits 113672324 [RHEB].
* 113672324 [RHEB] activates the complex of 113667746 [RAPTOR] + 113680983 [DEPTOR] + 113680191 [MTOR] + 113669339 [AKT1S1] + 113670635 [MLST8].
* The complex of 113667746 [RAPTOR] + 113680983 [DEPTOR] + 113680191 [MTOR] + 113669339 [AKT1S1] + 113670635 [MLST8] activates 113680875 [IGBP1] and 113665493 [RPS6KB].
* The complex of 113667746 [RAPTOR] + 113680983 [DEPTOR] + 113680191 [MTOR] + 113669339 [AKT1S1] + 113670635 [MLST8] inhibits 113680971 [ULK2] and 113675422 [ATG13] by phosphorylation.
* 113680875 [IGBP1] activates 113681459 [PPP2C].
* 113681459 [PPP2C] inhibits 113680971 [ULK2] by dephosphorylation.
* 113680971 [ULK2] activates 113669292 [ATG2], 113682934 [RB1CC1], 113675422 [ATG13], 113679721 [BECN], 113674675 [AMBRA1] and 113685795 [SMCR8] by phosphorylation.
* 113680971 [ULK2] activates 113676632 [ATG14L].
* 113680971 [ULK2] binds 113674623 [ATG101].
* 113675422 [ATG13] activates 113675898 [ATG9], 113676632 [ATG14L] and 113677193 [VMP1].
* 113675422 [ATG13] binds 113682934 [RB1CC1] and 113674623 [ATG101].
* 113682934 [RB1CC1] activates 113680919 [ATG16L1].
* 113677193 [VMP1] activates 113679721 [BECN].
* 113679721 [BECN] activates 113667464 [NRBF2] and 113683608 [PIK3C3].
* 113667464 [NRBF2] activates 113683608 [PIK3C3].
* 113683608 [PIK3C3] activates 1-Phosphatidyl-D-myo-inositol by phosphorylation.
* 113676632 [ATG14L] activates 113667464 [NRBF2].
* 113676632 [ATG14L] binds 113679721 [BECN].
* 113669292 [ATG2] binds 113664643 [WIPI1_2]/113683114 [WDR45]/113682135 [WDR45].
* 113664643 [WIPI1_2]/113683114 [WDR45]/113682135 [WDR45] activates 113680919 [ATG16L1].
* 113674675 [AMBRA1] activates 113679721 [BECN] by phosphorylation.
* 113674675 [AMBRA1] activates 113665766 [TRAF6] group (113665766 [TRAF6], 113665768 [TRAF6], 113679218 [TRAF6], 113685897 [TRAF6]).
* 113665766 [TRAF6] group activates 113680971 [ULK2] by ubiquitination.
* 113668155 [PIK3CA_B_D]/113679985 [PIK3R1_2_3] activates Phosphatidylinositol-3,4,5-trisphosphate by phosphorylation.
* Phosphatidylinositol-3,4,5-trisphosphate activates 113667682 [PDPK1].
* 113666418 [PTEN] inhibits Phosphatidylinositol-3,4,5-trisphosphate by dephosphorylation.
* 113672696 [MAP2K1] activates 113671903 [ERK] by phosphorylation.
* 113671903 [ERK] activates the complex of 113672485 [TSC2] + 113686705 [TSC1] by phosphorylation.
* 113680983 [DEPTOR] inhibits 113680191 [MTOR].
* 113678513 [TBK1] activates 113685795 [SMCR8] by phosphorylation.
* The complex of 113673368 [C9ORF72] + 113667315 [WDR41] + 113685795 [SMCR8] activates 113668099 [RAB8A] group (113668099 [RAB8A], 113668275 [RAB8A], 113668287 [RAB8A], 113684606 [RAB8A], 113671577 [RAB39B]).
* 113668099 [RAB8A] group binds GDP.
* 113668099 [RAB8A] group binds GTP.
* 113668099 [RAB8A] group activates 113664907 [SQSTM1].
* 113670077 [RAB1A] group (113670077 [RAB1A], 113670576 [RAB1A], 113672666 [RAB1A], 113672667 [RAB1A]) activates 113673368 [C9ORF72].
* 113673368 [C9ORF72] binds 113680971 [ULK2], 113675422 [ATG13] and 113682934 [RB1CC1].
* 113682736 [HIF1A] indirectly activates 113669665 [BNIP3].
* 113669665 [BNIP3] inhibits 113672324 [RHEB] and the complex of 113666743 [BCL2]/113675715 [BCL2] + 113679814 [BCL2L1].
* The complex of 113666743 [BCL2]/113675715 [BCL2] + 113679814 [BCL2L1] inhibits 113679721 [BECN].
* The complex of 113682028 [RRAGA_B] + 113680304 [RRAGC_D] activates the complex of 113667746 [RAPTOR] + 113680983 [DEPTOR] + 113680191 [MTOR] + 113669339 [AKT1S1] + 113670635 [MLST8].
* 113670635 [MLST8] binds 113680191 [MTOR].
* 113676872 [STK11] activates 113674454 [PRKAA] by phosphorylation.
* 113674454 [PRKAA] activates the complex of 113672485 [TSC2] + 113686705 [TSC1] by phosphorylation.
* 113674454 [PRKAA] inhibits 113667746 [RAPTOR] by phosphorylation.
* 113667746 [RAPTOR] binds 113680191 [MTOR].
* 113668895 [CAMKK2] activates 113674454 [PRKAA] by phosphorylation.
* 113665935 [MAP3K7] activates 113674454 [PRKAA] by phosphorylation.
* 113683021 [PKA] inhibits 113674454 [PRKAA], 113680971 [ULK2], 113675422 [ATG13] and 113678041 [GABARAP] group (113678041 [GABARAP], 113674918 [GABARAP], 113667193 [MAP1LC], 113665090 [MAP1LC]) by phosphorylation.
* 113683021 [PKA] activates 113669339 [AKT1S1] by phosphorylation.
* 113669339 [AKT1S1] inhibits 113680191 [MTOR] and 113667746 [RAPTOR].
* 113680695 [TP53INP2] activates 113677193 [VMP1] and 113678041 [GABARAP] group.
* 113666765 [STX17] activates 113676632 [ATG14L].
* 113667577 [SUPT20H] activates 113675898 [ATG9].
* 113682035 [UVRAG] indirectly inhibits 113676632 [ATG14L].
* 113682035 [UVRAG] activates 113685531 [RUBCN] and 113679721 [BECN].
* 113685531 [RUBCN] indirectly inhibits 113683608 [PIK3C3].
* 113671430 [ERN1] indirectly activates 113664928 [JNK].
* 113664928 [JNK] inhibits the complex of 113666743 [BCL2]/113675715 [BCL2] + 113679814 [BCL2L1] by phosphorylation.
* 113686965 [EIF2AK4] activates 113681556 [EIF2S1] by phosphorylation.
* 113681960 [DAPK] activates 113679721 [BECN] by phosphorylation.
* 113682510 [PIK3R4] activates 113683608 [PIK3C3].
* 113685015 [MTMR3_4] inhibits 1-Phosphatidyl-1D-myo-inositol 3-phosphate by dephosphorylation.
* 1-Phosphatidyl-1D-myo-inositol 3-phosphate activates 113664643 [WIPI1_2]/113683114 [WDR45]/113682135 [WDR45] and 113684463 [ZFYVE1].
* 113680946 [MTMR14] inhibits 1-Phosphatidyl-1D-myo-inositol 3-phosphate by dephosphorylation.
* 113673611 [ATG7] activates 113673663 [ATG12]/113683766 [ATG12] and 113678041 [GABARAP] group.
* 113673663 [ATG12]/113683766 [ATG12] binds 113676978 [ATG5].
* 113678347 [ATG10L] activates 113673663 [ATG12]/113683766 [ATG12].
* 113680919 [ATG16L1] binds the complex of 113676978 [ATG5] + 113673663 [ATG12]/113683766 [ATG12].
* The complex of 113673663 [ATG12]/113683766 [ATG12] + 113676978 [ATG5] + 113680919 [ATG16L1] activates 113666568 [ATG3].
* The complex of 113673663 [ATG12]/113683766 [ATG12] + 113676978 [ATG5] + 113680919 [ATG16L1] indirectly activates 113678041 [GABARAP] group.
* 113666568 [ATG3] activates 113678041 [GABARAP] group.
* 113683363 [ATG4]/113676269 [ATG4] activates 113678041 [GABARAP] group.
* Phosphatidylethanolamine binds 113678041 [GABARAP] group.
* 113678041 [GABARAP] group binds 113664907 [SQSTM1] group (113664907 [SQSTM1], 113676782 [NBR1], 113676017 [TAX1BP1], 113669439 [WDFY3]).
* 113664907 [SQSTM1] group binds 113686101 [RP-L40e]/113669304 [RP-S27Ae].
* 113666765 [STX17] binds 113681266 [SNAP29].
* 113684068 [YKT6] binds 113681266 [SNAP29].
* 113678041 [GABARAP] group binds 113670902 [EPG5], 113669648 [PLEKHM1], 113669708 [VPS11] group (113669708 [VPS11], 113665432 [VPS16], 113680730 [VPS18], 113665497 [VPS33A], 113671427 [VPS39], 113675867 [VPS41]), 113668380 [BIRC6] and 113673884 [GORASP].
* 113670902 [EPG5] binds 113685608 [RAB7A].
* 113673884 [GORASP] binds 113680908 [LAMP1_2]/113680923 [LAMP1_2].
* 113669708 [VPS11] group binds 113685608 [RAB7A].
* 113669648 [PLEKHM1] binds 113685608 [RAB7A].

[Genes]
* 113668148: uncharacterized protein LOC113668148 isoform X1 [K04526]
* 113676436: bombyxin F-1-like [K04526]
* 113668155: phosphatidylinositol 4,5-bisphosphate 3-kinase catalytic subunit beta isoform-like [K00922; EC 2.7.1.153]
* 113679985: LOW QUALITY PROTEIN: phosphatidylinositol 3-kinase regulatory subunit alpha-like [K02649]
* 113667682: 3-phosphoinositide-dependent protein kinase 1-like [K06276; EC 2.7.11.1]
* 113681836: RAC-gamma serine/threonine-protein kinase-like [K04456; EC 2.7.11.1]
* 113666418: phosphatidylinositol 3,4,5-trisphosphate 3-phosphatase and dual-specificity protein phosphatase PTEN-like isoform X1 [K01110; EC 3.1.3.16, 3.1.3.48, 3.1.3.67]
* 113672068: ras-like protein 1 [K07827]
* 113665105: GTPase HRas [K07827]
* 113676387: ras-like protein RAS2 [K07830]
* 113672696: dual specificity mitogen-activated protein kinase kinase 1-like [K04368; EC 2.7.12.2]
* 113671903: mitogen-activated protein kinase 1-like [K04371; EC 2.7.11.24]
* 113682736: hypoxia-inducible factor 1-alpha-like [K08268]
* 113672485: tuberin-like [K07207]
* 113686705: hamartin-like [K07206]
* 113669665: BCL2/adenovirus E1B 19 kDa protein-interacting protein 3-like [K15464]
* 113672324: GTP-binding protein Rheb-like [K07208]
* 113667746: regulatory-associated protein of mTOR-like [K07204]
* 113680983: DEP domain-containing mTOR-interacting protein-like isoform X1 [K20402]
* 113680191: serine/threonine-protein kinase mTOR-like [K07203; EC 2.7.11.1]
* 113669339: uncharacterized protein LOC113669339 isoform X1 [K16184]
* 113670635: target of rapamycin complex subunit lst8-like [K08266]
* 113665493: ribosomal protein S6 kinase beta-1-like isoform X1 [K04688; EC 2.7.11.1]
* 113680875: immunoglobulin-binding protein 1-like [K17606]
* 113681459: serine/threonine-protein phosphatase 2A catalytic subunit beta isoform [K04382; EC 3.1.3.16]
* 113680971: serine/threonine-protein kinase ULK2-like [K08269; EC 2.7.11.1]
* 113675422: autophagy-related protein 13-like [K08331]
* 113674623: autophagy-related protein 101-like [K19730]
* 113682934: RB1-inducible coiled-coil protein 1-like [K17589]
* 113669292: LOW QUALITY PROTEIN: autophagy-related protein 2 homolog A-like [K17906]
* 113664643: WD repeat domain phosphoinositide-interacting protein 2-like [K17908]
* 113683114: WD repeat domain phosphoinositide-interacting protein 4-like [K22991]
* 113682135: WD repeat domain phosphoinositide-interacting protein 3-like [K22991]
* 113675898: autophagy-related protein 9A-like [K17907]
* 113667577: putative transcription factor SPT20 homolog-like 2 [K21245]
* 113685795: guanine nucleotide exchange protein smcr8a-like [K23611]
* 113667315: WD repeat-containing protein 41-like isoform X1 [K23610]
* 113673368: guanine nucleotide exchange C9orf72 homolog [K23609]
* 113668099: ras-related protein Rab-8A-like [K07901]
* 113668275: ras-related protein Rab-13-like [K07901]
* 113668287: ras-like GTP-binding protein RYL1 [K07901]
* 113684606: ras-related protein SEC4-like [K07901]
* 113671577: ras-related protein Rab-39B-like [K07925]
* 113664907: sequestosome-1-like [K14381]
* 113678513: serine/threonine-protein kinase TBK1-like [K05410; EC 2.7.11.10]
* 113670077: GTP-binding protein YPTM2-like isoform X1 [K07874]
* 113670576: ras-related protein ORAB-1 [K07874]
* 113672666: ras-related protein ORAB-1-like [K07874]
* 113672667: ras-related protein ORAB-1-like [K07874]
* 113682028: ras-related GTP-binding protein A [K16185]
* 113680304: ras-related GTP-binding protein C-like [K16186]
* 113676872: serine/threonine-protein kinase STK11-like [K07298; EC 2.7.11.1]
* 113674454: 5'-AMP-activated protein kinase catalytic subunit alpha-2-like isoform X1 [K07198; EC 2.7.11.31]
* 113683021: cAMP-dependent protein kinase catalytic subunit alpha-like isoform X1 [K04345; EC 2.7.11.11]
* 113664928: stress-activated protein kinase JNK-like isoform X1 [K04440; EC 2.7.11.24]
* 113666743: apoptosis regulator R1-like [K02161]
* 113675715: apoptosis regulator Bcl-2-like [K02161]
* 113679814: bcl-2-like protein 1 [K04570]
* 113679721: beclin-1-like [K08334]
* 113667464: nuclear receptor-binding factor 2-like [K21246]
* 113682510: phosphoinositide 3-kinase regulatory subunit 4-like [K08333; EC 2.7.11.1]
* 113683608: phosphatidylinositol 3-kinase catalytic subunit type 3-like [K00914; EC 2.7.1.137]
* 113676632: beclin 1-associated autophagy-related key regulator-like [K17889]
* 113674675: activating molecule in BECN1-regulated autophagy protein 1-like [K17985]
* 113665766: TNF receptor-associated factor 5-like [K03175; EC 2.3.2.27]
* 113665768: TNF receptor-associated factor 6-like isoform X1 [K03175; EC 2.3.2.27]
* 113679218: TNF receptor-associated factor 6-like [K03175; EC 2.3.2.27]
* 113685897: TNF receptor-associated factor 6-like isoform X1 [K03175; EC 2.3.2.27]
* 113680695: tumor protein p53-inducible nuclear protein 2-like [K21247]
* 113677193: vacuole membrane protein 1-like isoform X1 [K21248]
* 113666765: syntaxin-17-like [K08491]
* 113682035: UV radiation resistance associated protein-like [K21249]
* 113685531: run domain Beclin-1-interacting and cysteine-rich domain-containing protein-like isoform X1 [K19330]
* 113668895: calcium/calmodulin-dependent protein kinase kinase 2-like isoform X1 [K07359; EC 2.7.11.17]
* 113665935: mitogen-activated protein kinase kinase kinase 7-like [K04427; EC 2.7.11.25]
* 113671430: serine/threonine-protein kinase/endoribonuclease IRE1-like isoform X1 [K08852; EC 2.7.11.1, 3.1.26.-]
* 113681960: death-associated protein kinase dapk-1-like [K08803; EC 2.7.11.1]
* 113686965: eIF-2-alpha kinase GCN2-like [K16196; EC 2.7.11.1]
* 113681556: eukaryotic translation initiation factor 2 subunit 1-like [K03237]
* 113685015: myotubularin-related protein 3-like isoform X1 [K18082; EC 3.1.3.48, 3.1.3.64, 3.1.3.95]
* 113680946: myotubularin-related protein 14-like [K18086; EC 3.1.3.64, 3.1.3.95]
* 113684463: zinc finger FYVE domain-containing protein 1-like [K17603]
* 113673663: ubiquitin-like protein ATG12 [K08336]
* 113683766: ubiquitin-like protein ATG12 [K08336]
* 113676978: autophagy protein 5-like [K08339]
* 113680919: autophagy-related protein 16-1-like [K17890]
* 113673611: ubiquitin-like modifier-activating enzyme ATG7 isoform X1 [K08337]
* 113678347: ubiquitin-like-conjugating enzyme ATG10 [K17888]
* 113666568: ubiquitin-like-conjugating enzyme ATG3 [K08343]
* 113678041: gamma-aminobutyric acid receptor-associated protein-like 2 [K08341]
* 113674918: gamma-aminobutyric acid receptor-associated protein [K08341]
* 113667193: microtubule-associated proteins 1A/1B light chain 3C-like [K10435]
* 113665090: microtubule-associated proteins 1A/1B light chain 3A-like [K10435]
* 113683363: LOW QUALITY PROTEIN: cysteine protease ATG4D-like [K08342; EC 3.4.22.-]
* 113676269: cysteine protease ATG4B-like [K08342; EC 3.4.22.-]
* 113676782: next to BRCA1 gene 1 protein-like [K17987]
* 113676017: tax1-binding protein 1 homolog [K21347]
* 113669439: WD repeat and FYVE domain-containing protein 3-like [K22262]
* 113686101: ubiquitin-60S ribosomal protein L40 [K02927]
* 113669304: ubiquitin-40S ribosomal protein S27a [K02977]
* 113681266: synaptosomal-associated protein 29-like [K08509]
* 113684068: synaptobrevin homolog YKT6-like [K08516]
* 113670902: ectopic P granules protein 5 homolog [K23883]
* 113669648: uncharacterized protein LOC113669648 [K23282]
* 113669708: vacuolar protein sorting-associated protein 11 homolog isoform X1 [K20179]
* 113665432: vacuolar protein sorting-associated protein 16 homolog [K20180]
* 113680730: vacuolar protein sorting-associated protein 18 homolog [K20181]
* 113665497: vacuolar protein sorting-associated protein 33A-like [K20182]
* 113671427: vam6/Vps39-like protein [K20183]
* 113675867: vacuolar protein sorting-associated protein 41 homolog [K20184]
* 113668380: baculoviral IAP repeat-containing protein 6-like [K10586; EC 2.3.2.23]
* 113673884: Golgi reassembly-stacking protein 2-like [K26797]
* 113685608: ras-related protein rab7 isoform X1 [K07897; EC 3.6.5.2]
* 113680908: lysosome-associated membrane glycoprotein 1-like [K06528]
* 113680923: lysosome-associated membrane glycoprotein 1-like [K06528]
* 113677634: lysosomal aspartic protease-like [K01379; EC 3.4.23.5]
* 113665925: cathepsin L1-like [K01365; EC 3.4.22.15]
* 113665926: cathepsin L1-like [K01365; EC 3.4.22.15]
* 113671418: cathepsin L1-like [K01365; EC 3.4.22.15]
* 113671420: cathepsin L1-like [K01365; EC 3.4.22.15]
* 113675535: cathepsin B-like [K01363; EC 3.4.22.1]
* 113673843: cathepsin B-like protease 3 [K01363; EC 3.4.22.1]
